# Cyanoamino acid metabolism - Simplicispira suum
KEGG pathway simp00460
Organism: Simplicispira suum (Prokaryotes > Bacteria > Betaproteobacteria > Simplicispira)
Projected from a reference pathway through KEGG orthologs, so not all of it need apply to this organism.
Class: Metabolism > Metabolism of other amino acids

Reactions:
  alpha-Aminopropiononitrile => Alanine. alpha-Aminopropiononitrile + 2 H2O <=> Alanine + Ammonia (R03542, EC 3.5.5.1). Catalysed by nitrilase: C6571_05715.
  gamma-Amino-gamma-cyanobutanoate => Glutamate. gamma-Amino-gamma-cyanobutanoate + 2 H2O <=> Glutamate + Ammonia (R01887, EC 3.5.5.1). Catalysed by nitrilase: C6571_05715.
  L-Asparagine => L-Aspartate. L-Asparagine + H2O <=> L-Aspartate + Ammonia (R00485, EC 3.5.1.1). Catalysed by L-asparaginase: C6571_15550.
  3-Cyano-L-alanine => gamma-Glutamyl-beta-cyanoalanine. 3-Cyano-L-alanine + L-Glutamate <=> gamma-Glutamyl-beta-cyanoalanine + H2O (R03970, EC 2.3.2.2). Catalysed by gamma-glutamyltranspeptidase / glutathione hydrolase: ggt (C6571_12180).
  3-Aminopropiononitrile => gamma-Glutamyl-beta-aminopropiononitrile. 3-Aminopropiononitrile + L-Glutamate <=> gamma-Glutamyl-beta-aminopropiononitrile + H2O (R03971, EC 2.3.2.2). Catalysed by gamma-glutamyltranspeptidase / glutathione hydrolase: ggt.
  Glycine <=> L-Serine. 5,10-Methylenetetrahydrofolate + Glycine + H2O <=> Tetrahydrofolate + L-Serine (R00945, EC 2.1.2.1). Catalysed by glycine hydroxymethyltransferase: glyA (C6571_01165).
